One subsystem of EMBL GEMs Pseudoxanthomonas suwonensis J1, a genome-scale metabolic model of Pseudoxanthomonas suwonensis J1: 6 reactions and 3 genes.
The model file names no subsystems; reactions are grouped by the subsystem or pathway that their identifiers have in BiGG, VMH, KEGG or MetaCyc, so a group may be only a fragment of its pathway.

- L-Arginine + H2O -> Urea + L Ornithine in the cytosol. Arginase (EC 3.5.3.1), encoded by WP_052632201.1.
- Carbamoyl phosphate + L Ornithine <-> L-Citrulline + H+ + Phosphate in the cytosol. Ornithine carbamoyltransferase (EC 2.1.3.3), no gene assigned.
- (R)-2,3-Dihydroxy-3-methylpentanoate -> H2O + R 2 Oxo 3 methylpentanoate in the cytosol. Dihydroxy acid dehydratase  2 3 dihydroxy 3 methylpentanoate, no gene assigned.
- H2O + L-Isoleucine + NAD+ <-> H+ + NADH + Ammonium + R 2 Oxo 3 methylpentanoate in the cytosol. Isoleucine dehydrogenase (EC 1.4.1.20, 1.4.1.9), encoded by WP_052633546.1.
- L-Glutamate + 3-(Imidazol-4-yl)-2-oxopropyl phosphate -> 2-Oxoglutarate + H+ + L-Histidinol phosphate in the cytosol. Histidinol phosphate transaminase (EC 2.6.1.9), encoded by WP_052633442.1.
- CoA + NAD+ + S Methylmalonate semialdehyde -> CO2 + NADH + Propanoyl-CoA in the cytosol. Methylmalonate semialdehyde dehydrogenase  acylating, no gene assigned.

Subsystem: Amino acids and related molecules